Organism: [Torrubiella] hemipterigena. Proteins placed by automatic annotation (unreviewed entries).

Member: molybdopterin synthase (EC 2.8.1.12). Genes: cnxH (VHEMI04098, A0A0A1TDC1)
  2 [molybdopterin-synthase sulfur-carrier protein]-C-terminal-Gly-aminoethanethioate + cyclic pyranopterin phosphate + H2O = molybdopterin + 2 [molybdopterin-synthase sulfur-carrier protein]-C-terminal Gly-Gly + 2 H(+) [RHEA:26333]
Member: molybdopterin molybdotransferase (EC 2.10.1.1); molybdopterin adenylyltransferase (EC 2.7.7.75). Genes: VHEMI00569 (A0A0A1SQS1)
  adenylyl-molybdopterin + molybdate = Mo-molybdopterin + AMP + H(+) [RHEA:35047]
  molybdopterin + ATP + H(+) = adenylyl-molybdopterin + diphosphate [RHEA:31331]
Member: molybdopterin-synthase adenylyltransferase (EC 2.7.7.80); molybdopterin synthase sulfurtransferase (EC 2.8.1.11). Genes: uba4 (VHEMI09382, A0A0A1T9S4)
  [molybdopterin-synthase sulfur-carrier protein]-C-terminal Gly-Gly + ATP + H(+) = [molybdopterin-synthase sulfur-carrier protein]-C-terminal Gly-Gly-AMP + diphosphate [RHEA:43616]
  [molybdopterin-synthase sulfur-carrier protein]-C-terminal Gly-Gly-AMP + S-sulfanyl-L-cysteinyl-[cysteine desulfurase] + AH2 = [molybdopterin-synthase sulfur-carrier protein]-C-terminal-Gly-aminoethanethioate + L-cysteinyl-[cysteine desulfurase] + A + AMP + 2 H(+) [RHEA:48612]
Member: cyclic pyranopterin monophosphate synthase (EC 4.6.1.17); GTP 3',8-cyclase (EC 4.1.99.22). Genes: VHEMI04233 (A0A0A1TFT7)
  (8S)-3',8-cyclo-7,8-dihydroguanosine 5'-triphosphate = cyclic pyranopterin phosphate + diphosphate [RHEA:49580]
  GTP + AH2 + S-adenosyl-L-methionine = (8S)-3',8-cyclo-7,8-dihydroguanosine 5'-triphosphate + 5'-deoxyadenosine + L-methionine + A + H(+) [RHEA:49576]
Other members. Genes: cnxG (VHEMI01818, A0A0A1T5Z7)

Pathway: molybdopterin biosynthesis (cofactor biosynthesis) in [Torrubiella] hemipterigena.
